# Inositol phosphate metabolism - Anaerolineaceae bacterium oral taxon 439
KEGG pathway abao00562
Organism: Anaerolineaceae bacterium oral taxon 439 (Prokaryotes > Bacteria > Chloroflexota > unclassified Anaerolineaceae)
Projected from a reference pathway through KEGG orthologs, so not all of it need apply to this organism.
Class: Metabolism > Carbohydrate metabolism

Reactions
  1D-myo-Inositol 3-phosphate => myo-Inositol. 1D-myo-Inositol 3-phosphate + H2O <=> myo-Inositol + Orthophosphate (R01187, EC 3.1.3.25). Catalysed by myo-inositol-1(or 4)-monophosphatase: BEQ56_01210.
  Inositol 1-phosphate => myo-Inositol. Inositol 1-phosphate + H2O <=> myo-Inositol + Orthophosphate (R01185, EC 3.1.3.25). Catalysed by myo-inositol-1(or 4)-monophosphatase: BEQ56_01210.
  myo-Inositol <=> 2,4,6/3,5-Pentahydroxycyclohexanone. myo-Inositol + NAD+ <=> 2,4,6/3,5-Pentahydroxycyclohexanone + NADH + H+ (R01183, EC 1.1.1.18). Catalysed by myo-inositol 2-dehydrogenase / D-chiro-inositol 1-dehydrogenase: BEQ56_08920, BEQ56_03070.
  2,4,6/3,5-Pentahydroxycyclohexanone <=> 3D-3,5/4-Trihydroxycyclohexane-1,2-dione. 2,4,6/3,5-Pentahydroxycyclohexanone <=> 3D-3,5/4-Trihydroxycyclohexane-1,2-dione + H2O (R02782, EC 4.2.1.44). Catalysed by inosose dehydratase: BEQ56_08935.
  3D-3,5/4-Trihydroxycyclohexane-1,2-dione => 5-Deoxy-D-glucuronate. 3D-3,5/4-Trihydroxycyclohexane-1,2-dione + H2O <=> 5-Deoxy-D-glucuronate (R08603, EC 3.7.1.22). Catalysed by 3D-(3,5/4)-trihydroxycyclohexane-1,2-dione acylhydrolase (decyclizing): BEQ56_08930.
  5-Deoxy-D-glucuronate <=> 2-Deoxy-5-keto-D-gluconic acid (R08503, EC 5.3.1.30). Catalysed by 5-deoxy-glucuronate isomerase: BEQ56_08925.
  Glycerone phosphate => D-Glyceraldehyde 3-phosphate. D-Glyceraldehyde 3-phosphate <=> Glycerone phosphate (R01015, EC 5.3.1.1). Catalysed by triosephosphate isomerase (TIM): BEQ56_10520.
  myo-Inositol 4-phosphate => myo-Inositol. myo-Inositol 4-phosphate + H2O <=> myo-Inositol + Orthophosphate (R01186, EC 3.1.3.25). Catalysed by myo-inositol-1(or 4)-monophosphatase: BEQ56_01210.
  1D-chiro-Inositol <=> 1-Keto-D-chiro-inositol. 1D-chiro-Inositol + NAD+ <=> 1-Keto-D-chiro-inositol + NADH + H+ (R09951, EC 1.1.1.369). Catalysed by myo-inositol 2-dehydrogenase / D-chiro-inositol 1-dehydrogenase: BEQ56_08920, BEQ56_03070.
